# MELO3C025611 targets

Organism: Cucumis melo
Source: PlantRegMap
Method: promoter scan with the factor's binding motif, no further support

Genes with the motif in their promoter (300):
MELO3C000034, MELO3C000292, MELO3C000351, MELO3C000854, MELO3C000961, MELO3C001290, MELO3C001966, MELO3C001978, MELO3C002154, MELO3C002323, MELO3C002368, MELO3C002581, MELO3C002583, MELO3C002665, MELO3C002985, MELO3C003013, MELO3C003027, MELO3C003078, MELO3C003090, MELO3C003125, MELO3C003151, MELO3C003347, MELO3C003358, MELO3C003402, MELO3C003456,
MELO3C003533, MELO3C003580, MELO3C003635, MELO3C003659, MELO3C003685, MELO3C003698, MELO3C003789, MELO3C003795, MELO3C003858, MELO3C003869, MELO3C004051, MELO3C004063, MELO3C004286, MELO3C004296, MELO3C004326, MELO3C004372, MELO3C004484, MELO3C004486, MELO3C004669, MELO3C004807, MELO3C004892, MELO3C004937, MELO3C005040, MELO3C005108, MELO3C005310,
MELO3C005425, MELO3C005464, MELO3C005500, MELO3C005595, MELO3C005618, MELO3C005722, MELO3C005828, MELO3C006077, MELO3C006133, MELO3C006305, MELO3C006430, MELO3C006617, MELO3C006721, MELO3C007028, MELO3C007090, MELO3C007260, MELO3C007295, MELO3C007316, MELO3C007317, MELO3C007591, MELO3C007801, MELO3C007834, MELO3C007920, MELO3C007962, MELO3C008112,
MELO3C008175, MELO3C008300, MELO3C008377, MELO3C008499, MELO3C008669, MELO3C008676, MELO3C008790, MELO3C008849, MELO3C008966, MELO3C008999, MELO3C009168, MELO3C009248, MELO3C009319, MELO3C009381, MELO3C009440, MELO3C009564, MELO3C009613, MELO3C009703, MELO3C009745, MELO3C009962, MELO3C009980, MELO3C009998, MELO3C010053, MELO3C010070, MELO3C010081,
MELO3C010145, MELO3C010302, MELO3C010411, MELO3C010424, MELO3C010446, MELO3C010602, MELO3C010618, MELO3C010680, MELO3C010758, MELO3C010763, MELO3C010767, MELO3C010795, MELO3C010814, MELO3C010890, MELO3C010905, MELO3C010934, MELO3C010938, MELO3C011172, MELO3C011220, MELO3C011280, MELO3C011358, MELO3C011489, MELO3C011651, MELO3C012043, MELO3C012048,
MELO3C012143, MELO3C012359, MELO3C012546, MELO3C012573, MELO3C012646, MELO3C012789, MELO3C012931, MELO3C012946, MELO3C013312, MELO3C013380, MELO3C013435, MELO3C013559, MELO3C013580, MELO3C013759, MELO3C013782, MELO3C013969, MELO3C014138, MELO3C014200, MELO3C014251, MELO3C014259, MELO3C014320, MELO3C014335, MELO3C014351, MELO3C014372, MELO3C014410,
MELO3C014737, MELO3C014780, MELO3C014833, MELO3C015075, MELO3C015160, MELO3C015186, MELO3C015263, MELO3C015296, MELO3C015511, MELO3C015556, MELO3C015615, MELO3C015665, MELO3C015692, MELO3C015693, MELO3C015820, MELO3C015856, MELO3C015942, MELO3C015970, MELO3C016036, MELO3C016115, MELO3C016210, MELO3C016262, MELO3C016415, MELO3C016504, MELO3C016512,
MELO3C016538, MELO3C016613, MELO3C016616, MELO3C016706, MELO3C016732, MELO3C016777, MELO3C017011, MELO3C017114, MELO3C017306, MELO3C017964, MELO3C018059, MELO3C018084, MELO3C018097, MELO3C018154, MELO3C018172, MELO3C018345, MELO3C018464, MELO3C018517, MELO3C018755, MELO3C018854, MELO3C018915, MELO3C018998, MELO3C019124, MELO3C019161, MELO3C019313,
MELO3C019341, MELO3C019358, MELO3C019375, MELO3C019430, MELO3C019889, MELO3C020035, MELO3C020078, MELO3C020132, MELO3C020158, MELO3C020199, MELO3C020231, MELO3C020252, MELO3C020419, MELO3C020575, MELO3C020833, MELO3C020941, MELO3C020982, MELO3C021037, MELO3C021095, MELO3C021222, MELO3C021376, MELO3C021407, MELO3C021586, MELO3C021746, MELO3C021851,
MELO3C021883, MELO3C021937, MELO3C021939, MELO3C022111, MELO3C022115, MELO3C022139, MELO3C022286, MELO3C022398, MELO3C022626, MELO3C022666, MELO3C022698, MELO3C022710, MELO3C023089, MELO3C023102, MELO3C023132, MELO3C023159, MELO3C023230, MELO3C023241, MELO3C023273, MELO3C023510, MELO3C023522, MELO3C023548, MELO3C023559, MELO3C023670, MELO3C023767,
MELO3C023768, MELO3C023769, MELO3C023808, MELO3C023809, MELO3C023870, MELO3C023871, MELO3C023881, MELO3C023925, MELO3C023948, MELO3C024000, MELO3C024055, MELO3C024077, MELO3C024125, MELO3C024209, MELO3C024261, MELO3C024262, MELO3C024329, MELO3C024360, MELO3C024444, MELO3C024478, MELO3C024624, MELO3C024742, MELO3C024842, MELO3C024904, MELO3C025323,
MELO3C025403, MELO3C025417, MELO3C025504, MELO3C025660, MELO3C025745, MELO3C025815, MELO3C025816, MELO3C025847, MELO3C025850, MELO3C025863, MELO3C025939, MELO3C025953, MELO3C025973, MELO3C026432, MELO3C026475, MELO3C026534, MELO3C026538, MELO3C026598, MELO3C026600, MELO3C026701, MELO3C026769, MELO3C027006, MELO3C027020, MELO3C027086, MELO3C027210
